UDP-alpha-D-glucuronate biosynthesis in Tsukamurella pulmonis

Class: Nucleotide-sugar biosynthesis. Proteins placed by automatic annotation (unreviewed entries).

Sub-pathway: UDP-alpha-D-glucuronate from UDP-alpha-D-glucose
Step 1 of 1: UDP-glucose 6-dehydrogenase (EC 1.1.1.22). Genes: SAMN04489765_3427 (A0A1H1GM47)
  UDP-alpha-D-glucose + 2 NAD(+) + H2O = UDP-alpha-D-glucuronate + 2 NADH + 3 H(+) [RHEA:23596]
